# Tryptophan metabolism - Flaviflexus salsibiostraticola
KEGG pathway fsl00380
Organism: Flaviflexus salsibiostraticola (Prokaryotes > Bacteria > Actinomycetota > Flaviflexus)
Projected from a reference pathway through KEGG orthologs, so not all of it need apply to this organism.
Class: Metabolism > Amino acid metabolism

Reactions:
(Indol-3-yl)acetamide => Indole-3-acetate. (Indol-3-yl)acetamide + H2O <=> Indole-3-acetate + Ammonia (R03096, EC 3.5.1.4). Catalysed by amidase: EJO69_07360.
2-Oxoadipate => Glutaryl-CoA. 2-Oxoadipate + CoA + NAD+ <=> Glutaryl-CoA + CO2 + NADH + H+ (R01933, EC 1.2.1.-). Catalysed by dihydrolipoyl dehydrogenase: lpdA (EJO69_01135).
Acetoacetyl-CoA => Acetyl-CoA. 2 Acetyl-CoA <=> CoA + Acetoacetyl-CoA (R00238, EC 2.3.1.9). Catalysed by acetyl-CoA C-acetyltransferase: EJO69_08555.

Compounds on the reference map, across all species:
Acetyl-CoA; L-Tryptophan; Anthranilate; 2-Oxoadipate; L-Kynurenine; Indolepyruvate; Acetoacetyl-CoA; Tryptamine; Indole; Glutaryl-CoA; 3-Hydroxyanthranilate; Indole-3-acetaldehyde; 5-Hydroxy-L-tryptophan; Serotonin; Crotonoyl-CoA; Indole-3-acetate; Indole-3-ethanol; N-Acetylserotonin; 7,8-Dihydroxykynurenate; (S)-3-Hydroxybutanoyl-CoA; 7,8-Dihydro-7,8-dihydroxykynurenate; 4-(2-Aminophenyl)-2,4-dioxobutanoate; Melatonin; 4-Hydroxy-2-quinolinecarboxylic acid; 2-Aminophenol; 2-Aminophenoxazin-3-one; N-Acetylisatin; 2-Aminomuconate; N-Acetylindoxyl; Xanthurenic acid; (Indol-3-yl)acetamide; L-Formylkynurenine; 2,3-Dihydroxyindole; Indole-3-acetaldehyde oxime; 3-Indoleacetonitrile; 3-Hydroxy-L-kynurenine; (Indol-3-yl)glycolaldehyde; gamma-Oxalocrotonate; 2-Formylaminobenzaldehyde; Quinolinate; 2-Aminomuconate semialdehyde; 2-Amino-3-carboxymuconate semialdehyde; 5-Hydroxyindoleacetaldehyde; 5-Hydroxyindoleacetate; 3-Hydroxykynurenamine; 4,8-Dihydroxyquinoline; 5-Hydroxykynurenamine; 4,6-Dihydroxyquinoline; Cinnavalininate; 5-(3'-Carboxy-3'-oxopropenyl)-4,6-dihydroxypicolinate; Formyl-N-acetyl-5-methoxykynurenamine; 6-Hydroxymelatonin; 3-Methylindolepyruvate; 4-(2-Amino-3-hydroxyphenyl)-2,4-dioxobutanoate; 5-Hydroxyindolepyruvate; Formyl-5-hydroxykynurenamine; 5-Hydroxy-N-formylkynurenine; 5-Hydroxykynurenine; 4-(2-Amino-5-hydroxyphenyl)-2,4-dioxobutanoate; Formylanthranilate; 5-(2'-Formylethyl)-4,6-dihydroxypicolinate; 5-(2'-Carboxyethyl)-4,6-dihydroxypicolinate; 5-(3'-Carboxy-3'-oxopropyl)-4,6-dihydroxypicolinate; Indoxyl; 5-Methoxytryptamine; 5-Methoxyindoleacetate; 6-Hydroxykynurenate; 8-Methoxykynurenate; 3-Methoxyanthranilate; 5-Hydroxyindoleacetylglycine; 3-Methyldioxyindole; 2-Formaminobenzoylacetate; Glucobrassicin; N-Methylserotonin; N-Methyltryptamine; Skatole; Picolinic acid; Indolylmethylthiohydroximate; Indolylmethyl-desulfoglucosinolate; S-(Indolylmethylthiohydroximoyl)-L-cysteine; N-Hydroxyl-tryptamine; (R)-(Indol-3-yl)lactate; 2-Oxoindole-3-acetate; Didemethylasterriquinone D

Related pathways:
Glycolysis / Gluconeogenesis; Benzoate degradation; Phenylalanine, tyrosine and tryptophan biosynthesis; Aminobenzoate degradation; Nicotinate and nicotinamide metabolism
